Unassigned in Lachnoanaerobaculum orale DSM 24553
Subsystem of AGORA2 Lachnoanaerobaculum orale DSM 24553, a genome-scale metabolic model of Lachnoanaerobaculum orale DSM 24553, version 2.01. It holds 4 reactions and 5 genes.
Reactions are grouped by the subsystem they have in other AGORA2 strains.

1. Oxaloacetate Decarboxylase, EC 1.1.1.38, 1.1.1.40, 4.1.1.-, 4.1.1.3
   H+ + Oxaloacetate → CO2 + Pyruvate  (cytoplasm)
   Genes: Lachnoanaerobaculum_orale_DSM_24553__.RAST.CDS.933 or Lachnoanaerobaculum_orale_DSM_24553__.RAST.CDS.932

2. ATP:(R)-Glycerate 3-Phosphotransferase Ec:2.7.1.31
   ATP + D-glycerate → 3-Phospho-D-glycerate + ADP + H+  (cytoplasm)
   Genes: Lachnoanaerobaculum_orale_DSM_24553__.RAST.CDS.1504 or Lachnoanaerobaculum_orale_DSM_24553__.RAST.CDS.272

3. Isocitrate:NADP+ Oxidoreductase (Decarboxylating) Ec:1.1.1.42
   Isocitrate + NADP+ ⇌ oxalatosuccinate(3-) + H+ + NADPH  (cytoplasm)
   Genes: Lachnoanaerobaculum_orale_DSM_24553__.RAST.CDS.772

4. Oxalosuccinate:NADP+ Oxidoreductase (Decarboxylating) Ec:1.1.1.42
   oxalatosuccinate(3-) + H+ → 2-Oxoglutarate + CO2  (cytoplasm)
   Genes: Lachnoanaerobaculum_orale_DSM_24553__.RAST.CDS.772

Genes: Lachnoanaerobaculum_orale_DSM_24553__.RAST.CDS.933, Lachnoanaerobaculum_orale_DSM_24553__.RAST.CDS.932, Lachnoanaerobaculum_orale_DSM_24553__.RAST.CDS.772, Lachnoanaerobaculum_orale_DSM_24553__.RAST.CDS.1504, Lachnoanaerobaculum_orale_DSM_24553__.RAST.CDS.272